Pathway: Folate biosynthesis - Shewanella chilikensis
KEGG pathway schk00790
Organism: Shewanella chilikensis (Prokaryotes > Bacteria > other Gammaproteobacteria > Shewanella)
Genes are placed on KEGG's reference pathway by orthology. The organism may not use every step.
Class: Metabolism > Metabolism of cofactors and vitamins

Tetrahydrofolate biosynthesis, GTP => THF (module M00126, complete in this genome)
1. GTP => Formamidopyrimidine nucleoside triphosphate. GTP + H2O <=> Formamidopyrimidine nucleoside triphosphate (R00428, EC 3.5.4.16). Catalysed by GTP cyclohydrolase IA: folE (GII14_20045).
2. Formamidopyrimidine nucleoside triphosphate => 2,5-Diaminopyrimidine nucleoside triphosphate. Formamidopyrimidine nucleoside triphosphate + H2O <=> 2,5-Diaminopyrimidine nucleoside triphosphate + Formate (R05046, EC 3.5.4.16). Catalysed by GTP cyclohydrolase IA: folE.
3. 2,5-Diaminopyrimidine nucleoside triphosphate <=> 2,5-Diamino-6-(5'-triphosphoryl-3',4'-trihydroxy-2'-oxopentyl)-amino-4-oxopyrimidine (R05048, EC 3.5.4.16). Catalysed by GTP cyclohydrolase IA: folE.
4. 2,5-Diamino-6-(5'-triphosphoryl-3',4'-trihydroxy-2'-oxopentyl)-amino-4-oxopyrimidine => 7,8-Dihydroneopterin 3'-triphosphate. 7,8-Dihydroneopterin 3'-triphosphate + H2O <=> 2,5-Diamino-6-(5'-triphosphoryl-3',4'-trihydroxy-2'-oxopentyl)-amino-4-oxopyrimidine (R04639, EC 3.5.4.16). Catalysed by GTP cyclohydrolase IA: folE.
5. 7,8-Dihydroneopterin 3'-triphosphate => Dihydroneopterin phosphate. Reaction R04638. No gene is listed for this step.
6. Dihydroneopterin phosphate => 7,8-Dihydroneopterin. Reaction R04621. No gene is listed for this step.
- Alternative to steps 5-6: 7,8-Dihydroneopterin 3'-triphosphate => 7,8-Dihydroneopterin. 7,8-Dihydroneopterin 3'-triphosphate + 3 H2O <=> 7,8-Dihydroneopterin + 3 Orthophosphate (R04620, EC 3.1.3.1). Catalysed by alkaline phosphatase: GII14_09995, GII14_10000, GII14_18335; alkaline phosphatase D: GII14_02760.
7. 7,8-Dihydroneopterin => 6-(Hydroxymethyl)-7,8-dihydropterin. 7,8-Dihydroneopterin <=> Glycolaldehyde + 6-(Hydroxymethyl)-7,8-dihydropterin (R03504, EC 4.1.2.25). Catalysed by 7,8-dihydroneopterin aldolase/epimerase/oxygenase: folB (GII14_16245).
8. 6-(Hydroxymethyl)-7,8-dihydropterin => 6-Hydroxymethyl-7,8-dihydropterin diphosphate. ATP + 6-(Hydroxymethyl)-7,8-dihydropterin <=> AMP + 6-Hydroxymethyl-7,8-dihydropterin diphosphate (R03503, EC 2.7.6.3). Catalysed by 2-amino-4-hydroxy-6-hydroxymethyldihydropteridine diphosphokinase: folK (GII14_16240), folK (GII14_17325).
9. From the product of step 7: 6-(Hydroxymethyl)-7,8-dihydropterin => Dihydropteroate. 6-(Hydroxymethyl)-7,8-dihydropterin + 4-Aminobenzoate <=> Dihydropteroate + H2O (R03066, EC 2.5.1.15). Catalysed by dihydropteroate synthase: folP (GII14_05250).
10. From the product of step 8: 6-Hydroxymethyl-7,8-dihydropterin diphosphate => Dihydropteroate. 6-Hydroxymethyl-7,8-dihydropterin diphosphate + 4-Aminobenzoate <=> Diphosphate + Dihydropteroate (R03067, EC 2.5.1.15). Catalysed by dihydropteroate synthase: folP.
11. Dihydropteroate => Dihydrofolate. ATP + Dihydropteroate + L-Glutamate <=> ADP + Orthophosphate + Dihydrofolate (R02237, EC 6.3.2.12, 6.3.2.17). Catalysed by dihydrofolate synthase / folylpolyglutamate synthase: folC (GII14_09425).
12. Dihydrofolate <=> Tetrahydrofolate. Tetrahydrofolate + NAD+ <=> Dihydrofolate + NADH + H+ (R00936, EC 1.5.1.3). Catalysed by dihydrofolate reductase: folA (GII14_17580); dihydromonapterin reductase / dihydrofolate reductase: folM (GII14_17105). Alternatively: Tetrahydrofolate + NADP+ <=> Dihydrofolate + NADPH + H+ (R00939, EC 1.5.1.3). Catalysed by dihydrofolate reductase: folA; dihydromonapterin reductase / dihydrofolate reductase: folM.

Molybdenum cofactor biosynthesis, GTP => molybdenum cofactor (module M00880, complete in this genome)
1. GTP => (8S)-3',8-Cyclo-7,8-dihydroguanosine 5'-triphosphate. GTP + S-Adenosyl-L-methionine + Reduced acceptor <=> (8S)-3',8-Cyclo-7,8-dihydroguanosine 5'-triphosphate + 5'-Deoxyadenosine + L-Methionine + Acceptor (R09394, EC 4.1.99.22). Catalysed by GTP 3',8-cyclase: moaA (GII14_00510), moaA (GII14_21815).
2. (8S)-3',8-Cyclo-7,8-dihydroguanosine 5'-triphosphate => Precursor Z. (8S)-3',8-Cyclo-7,8-dihydroguanosine 5'-triphosphate + H2O <=> Precursor Z + Diphosphate (R11372, EC 4.6.1.17). Catalysed by cyclic pyranopterin monophosphate synthase: moaC (GII14_21825).
3. Precursor Z => Molybdopterin. Precursor Z + 2 Thiocarboxy-[sulfur-carrier protein] <=> Molybdopterin + 2 Sulfur-carrier protein (R09395, EC 2.8.1.12). Catalysed by molybdopterin synthase catalytic subunit: moaE (GII14_21835).
4. Molybdopterin => Adenylated molybdopterin. ATP + Molybdopterin <=> Diphosphate + Adenylated molybdopterin (R09726, EC 2.7.7.75). Catalysed by molybdopterin adenylyltransferase: moaB (GII14_21820); molybdopterin adenylyltransferase: GII14_21605.
5. Adenylated molybdopterin => Molybdoenzyme molybdenum cofactor. Adenylated molybdopterin + Molybdate <=> Molybdoenzyme molybdenum cofactor + AMP + H2O (R09735, EC 2.10.1.1). Catalysed by molybdopterin molybdotransferase: GII14_00515, moeA (GII14_21920).

PreQ1 biosynthesis, GTP => 7-Aminomethyl-7-deazaguanine (module M00988, partly present)
1. GTP => Formamidopyrimidine nucleoside triphosphate. Reaction R00428 (folE), as in step 1 of module M00126.
2. Formamidopyrimidine nucleoside triphosphate => 2,5-Diaminopyrimidine nucleoside triphosphate. Reaction R05046 (folE), as in step 2 of module M00126.
3. 2,5-Diaminopyrimidine nucleoside triphosphate => 2,5-Diamino-6-(5'-triphosphoryl-3',4'-trihydroxy-2'-oxopentyl)-amino-4-oxopyrimidine. Reaction R05048 (folE), as in step 3 of module M00126.
4. 2,5-Diamino-6-(5'-triphosphoryl-3',4'-trihydroxy-2'-oxopentyl)-amino-4-oxopyrimidine => 7,8-Dihydroneopterin 3'-triphosphate. Reaction R04639 (folE), as in step 4 of module M00126.
5. 7,8-Dihydroneopterin 3'-triphosphate => 6-Carboxy-5,6,7,8-tetrahydropterin. Reaction R09959. No gene is listed for this step.
6. 6-Carboxy-5,6,7,8-tetrahydropterin => 7-Carboxy-7-carbaguanine. 6-Carboxy-5,6,7,8-tetrahydropterin <=> 7-Carboxy-7-carbaguanine + Ammonia (R10002, EC 4.3.99.3). Catalysed by 7-carboxy-7-deazaguanine synthase: queE (GII14_13000).
7. 7-Carboxy-7-carbaguanine => 7-Cyano-7-carbaguanine. 2 ATP + Ammonia + 7-Carboxy-7-carbaguanine <=> 2 AMP + 2 Diphosphate + 7-Cyano-7-carbaguanine (R09978, EC 6.3.4.20). Catalysed by 7-cyano-7-deazaguanine synthase: queC (GII14_13005).
8. 7-Cyano-7-carbaguanine => 7-Aminomethyl-7-carbaguanine. 7-Aminomethyl-7-carbaguanine + 2 NADP+ <=> 7-Cyano-7-carbaguanine + 2 NADPH + 2 H+ (R07605, EC 1.7.1.13). Catalysed by 7-cyano-7-deazaguanine reductase: queF (GII14_06710).

Further reactions
- GTP => 2,5-Diamino-6-(5-phospho-D-ribosylamino)pyrimidin-4(3H)-one. GTP + 4 H2O <=> Formate + 2,5-Diamino-6-(5-phospho-D-ribosylamino)pyrimidin-4(3H)-one + 2 Orthophosphate (R00425, EC 3.5.4.25). Catalysed by GTP cyclohydrolase II: ribA (GII14_09260); 3,4-dihydroxy 2-butanone 4-phosphate synthase / GTP cyclohydrolase II: GII14_06925.
- 7,8-Dihydroneopterin 3'-triphosphate <=> 7,8-Dihydromonapterin 3'-triphosphate (R11082, EC 5.1.99.7). Catalysed by D-erythro-7,8-dihydroneopterin triphosphate epimerase: folX (GII14_08935).
- 7,8-Dihydroneopterin => 7,8-Dihydroxanthopterin. 7,8-Dihydroneopterin + Oxygen <=> 7,8-Dihydroxanthopterin + Formate + Glycolaldehyde (R11037, EC 1.13.11.81). Catalysed by 7,8-dihydroneopterin aldolase/epimerase/oxygenase: folB.
- 7,8-Dihydroneopterin <=> 7,8-Dihydromonapterin (R11073, EC 5.1.99.8). Catalysed by 7,8-dihydroneopterin aldolase/epimerase/oxygenase: folB.
- 7,8-Dihydromonapterin => 5,6,7,8-Tetrahydromonapterin. 5,6,7,8-Tetrahydromonapterin + NADP+ <=> 7,8-Dihydromonapterin + NADPH + H+ (R11019, EC 1.5.1.50). Catalysed by dihydromonapterin reductase / dihydrofolate reductase: folM.
- Dihydrofolate <=> Folate. Dihydrofolate + NAD+ <=> Folate + NADH + H+ (R02235, EC 1.5.1.3). Catalysed by dihydrofolate reductase: folA.
- Folate => Tetrahydrofolate. Tetrahydrofolate + 2 NAD+ <=> Folate + 2 NADH + 2 H+ (R00937, EC 1.5.1.3). Catalysed by dihydrofolate reductase: folA.
- Tetrahydrofolate <=> THF-L-glutamate. ATP + Tetrahydrofolate + L-Glutamate <=> ADP + Orthophosphate + THF-L-glutamate (R00942, EC 6.3.2.17). Catalysed by dihydrofolate synthase / folylpolyglutamate synthase: folC.
- Folate => Tetrahydrofolate. Tetrahydrofolate + 2 NADP+ <=> Folate + 2 NADPH + 2 H+ (R00940, EC 1.5.1.3). Catalysed by dihydrofolate reductase: folA.
- Dihydrofolate <=> Folate. Dihydrofolate + NADP+ <=> Folate + NADPH + H+ (R02236, EC 1.5.1.3). Catalysed by dihydrofolate reductase: folA.
- Tetrahydrobiopterin => 4a-Hydroxytetrahydrobiopterin. L-Phenylalanine + Tetrahydrobiopterin + Oxygen <=> L-Tyrosine + 4a-Hydroxytetrahydrobiopterin (R07211, EC 1.14.16.1). Catalysed by phenylalanine-4-hydroxylase: GII14_14815.
- 4a-Hydroxytetrahydrobiopterin => Dihydrobiopterin. 4a-Hydroxytetrahydrobiopterin <=> Dihydrobiopterin + H2O (R04734, EC 4.2.1.96). Catalysed by 4a-hydroxytetrahydrobiopterin dehydratase: GII14_14810.
- 7,8-Dihydrobiopterin => Tetrahydrobiopterin. Tetrahydrobiopterin + NADP+ <=> 7,8-Dihydrobiopterin + NADPH + H+ (R11765, EC 1.5.1.3). Catalysed by dihydrofolate reductase: folA.
- Molybdoenzyme molybdenum cofactor => Guanylyl molybdenum cofactor. Molybdoenzyme molybdenum cofactor + GTP <=> Guanylyl molybdenum cofactor + Diphosphate (R11581, EC 2.7.7.77). Catalysed by molybdenum cofactor guanylyltransferase: mobA (GII14_00520).
- Molybdoenzyme molybdenum cofactor => Cytidylyl molybdenum cofactor. Molybdoenzyme molybdenum cofactor + CTP <=> Cytidylyl molybdenum cofactor + Diphosphate (R11582, EC 2.7.7.76). Catalysed by molybdenum cofactor cytidylyltransferase: GII14_20515.
- Chorismate => 4-Amino-4-deoxychorismate. Chorismate + L-Glutamine <=> 4-Amino-4-deoxychorismate + L-Glutamate (R01716, EC 2.6.1.85). Catalysed by para-aminobenzoate synthetase component II: GII14_03575; para-aminobenzoate synthetase component I: pabB (GII14_10775).
- 4-Amino-4-deoxychorismate => 4-Aminobenzoate. 4-Amino-4-deoxychorismate <=> 4-Aminobenzoate + Pyruvate (R05553, EC 4.1.3.38). Catalysed by 4-amino-4-deoxychorismate lyase: pabC (GII14_13145).
- THF-polyglutamate <=> THF-polyglutamate. ATP + THF-polyglutamate(n) + L-Glutamate <=> ADP + Orthophosphate + THF-polyglutamate(n+1) (R04241, EC 6.3.2.17). Catalysed by dihydrofolate synthase / folylpolyglutamate synthase: folC.

Modules complete in this genome
- Tetrahydrofolate biosynthesis, GTP => THF (M00126)
- Molybdenum cofactor biosynthesis, GTP => molybdenum cofactor (M00880)
